Pathway: Bacterial invasion of epithelial cells - Paramecium tetraurelia
KEGG pathway ptm05100
Organism: Paramecium tetraurelia (Eukaryotes > Protists > Alveolates > Ciliates)
The steps and any description are KEGG's general ones. This genome's genes are matched to them by orthology.
Class: Human Diseases > Infectious disease: bacterial

Many pathogenic bacteria can invade phagocytic and non-phagocytic cells and colonize them intracellularly, then become disseminated to other cells. Invasive bacteria induce their own uptake by non-phagocytic host cells (e.g. epithelial cells) using two mechanisms referred to as zipper model and trigger model. Listeria, Staphylococcus, Streptococcus, and Yersinia are examples of bacteria that enter using the zipper model. These bacteria express proteins on their surfaces that interact with cellular receptors, initiating signalling cascades that result in close apposition of the cellular membrane around the entering bacteria. Shigella and Salmonella are the examples of bacteria entering cells using the trigger model. These bacteria use type III secretion systems to inject protein effectors that interact with the actin cytoskeleton.

[Interactions and regulation (reference wiring, genes placed by orthology)]
* GSPATT00009881001 [WASL] activates GSPATT00006157001 [ACTR2] group (GSPATT00006157001 [ACTR2], GSPATT00014581001 [ACTR2], GSPATT00009467001 [ACTR3], GSPATT00019937001 [ACTR3], GSPATT00005484001 [ARPC4], GSPATT00024163001 [ARPC4], GSPATT00002222001 [ARPC3], GSPATT00006682001 [ARPC3], GSPATT00002218001 [ARPC1A_B], GSPATT00006678001 [ARPC1A_B], GSPATT00036949001 [ARPC2]).

[Genes]
* GSPATT00012877001: hypothetical protein [K00922; EC 2.7.1.153]
* GSPATT00018694001: hypothetical protein [K00922; EC 2.7.1.153]
* GSPATT00019938001: hypothetical protein [K00922; EC 2.7.1.153]
* GSPATT00027505001: hypothetical protein [K00922; EC 2.7.1.153]
* GSPATT00039649001: hypothetical protein [K00922; EC 2.7.1.153]
* GSPATT00003850001: hypothetical protein [K04392]
* GSPATT00005447001: hypothetical protein [K04392]
* GSPATT00009860001: hypothetical protein [K04392]
* GSPATT00009906001: hypothetical protein [K04392]
* GSPATT00013836001: hypothetical protein [K04392]
* GSPATT00015860001: hypothetical protein [K04392]
* GSPATT00028979001: hypothetical protein [K04392]
* GSPATT00009881001: hypothetical protein [K23612]
* GSPATT00006157001: hypothetical protein [K17260]
* GSPATT00014581001: hypothetical protein [K17260]
* GSPATT00009467001: hypothetical protein [K18584]
* GSPATT00019937001: hypothetical protein [K18584]
* GSPATT00002218001: hypothetical protein [K05757]
* GSPATT00006678001: hypothetical protein [K05757]
* GSPATT00036949001: hypothetical protein [K05758]
* GSPATT00002222001: hypothetical protein [K05756]
* GSPATT00006682001: hypothetical protein [K05756]
* GSPATT00005484001: hypothetical protein [K05755]
* GSPATT00024163001: hypothetical protein [K05755]
* GSPATT00011309001: hypothetical protein [K04646]
* GSPATT00038372001: hypothetical protein [K04646]
